Organism: Pseudoxanthomonas suwonensis. Proteins placed by automatic annotation (unreviewed entries).

Sub-pathway: FMN from riboflavin (ATP route)
Step 1 of 1: riboflavin kinase (EC 2.7.1.26); FAD synthase (EC 2.7.7.2). Genes: WQ53_13080 (A0A0E3Z4N6)
  riboflavin + ATP = FMN + ADP + H(+) [RHEA:14357]
  FMN + ATP + H(+) = FAD + diphosphate [RHEA:17237]

Pathway: FMN biosynthesis (cofactor biosynthesis) in Pseudoxanthomonas suwonensis.
